Cellular respiration > oxidative phosphorylation > alternative NAD(P)H dehydrogenase activities > type-II NAD(P)H dehydrogenase activities > NAD(P)H dehydrogenase (NDA)
Calamus simplicifolius, MapMan bin assignment (PLAZA 5.0)

Identifier: 2.4.2.1.1
Parent bin: Cellular respiration > oxidative phosphorylation > alternative NAD(P)H dehydrogenase activities > type-II NAD(P)H dehydrogenase activities

Genes assigned to this bin (2):
- CALSI_Maker00011967
- CALSI_Maker00019158
